Pentose phosphate pathway in Cupriavidus necator N-1

Genome GCF_000219215.1 (Betaproteobacteria); 6 of 8 orthologous groups present.

- Zwf, Glucose-6-phosphate dehydrogenase (COG0364; EC 1.1.1.49): CNE_RS01630 (WP_013955412.1, 495 aa), CNE_RS25365 (WP_013953154.1, 498 aa), CNE_RS30135 (WP_013954088.1, 485 aa)
  D-glucose 6-phosphate + NADP(+) = 6-phospho-D-glucono-1,5-lactone + NADPH + H(+)
- Pgl, 6-phosphogluconolactonase (COG0363; EC 3.1.1.31): CNE_RS30130 (WP_013954087.1, 226 aa)
  6-phospho-D-glucono-1,5-lactone + H2O = 6-phospho-D-gluconate + H(+)
- Rpe, Ribulose-5-phosphate 3-epimerase (COG0036; EC 5.1.3.1): CNE_RS15900 (WP_041228163.1, 233 aa), CNE_RS24655 (WP_013953007.1, 241 aa)
  D-ribulose 5-phosphate = D-xylulose 5-phosphate
- RpiA, Ribose 5-phosphate isomerase A (COG0120; EC 5.3.1.6): CNE_RS10970 (WP_013957204.1, 228 aa)
  aldehydo-D-ribose 5-phosphate = D-ribulose 5-phosphate
- TktA, Transketolase (COG0021; EC 2.2.1.1): CNE_RS15145 (WP_013957972.1, 677 aa), CNE_RS24640 (WP_013953004.1, 669 aa)
  D-sedoheptulose 7-phosphate + D-glyceraldehyde 3-phosphate = aldehydo-D-ribose 5-phosphate + D-xylulose 5-phosphate
- TalB, Transaldolase (COG0176; EC 2.2.1.2): CNE_RS10975 (WP_013957205.1, 318 aa)
  D-sedoheptulose 7-phosphate + D-glyceraldehyde 3-phosphate = D-erythrose 4-phosphate + beta-D-fructose 6-phosphate
Not found in this genome: Gnd (COG0362), RpiB (COG0698)
